MapMan bin: Vesicle trafficking > post-Golgi trafficking > clathrin coated vesicle (CCV) machinery > AP-3 cargo adaptor complex > large subunit beta (AP3B)
Species: Physcomitrium patens
Database: MapMan bin assignment (PLAZA 5.0)
Identifier: 22.3.1.4.2
Parent bin: Vesicle trafficking > post-Golgi trafficking > clathrin coated vesicle (CCV) machinery > AP-3 cargo adaptor complex

Genes assigned to this bin (2):
- Pp3c8_13030
- Pp3c8_13033
